Pathway: Propanoate metabolism - Osmia lignaria (orchard mason bee)
KEGG pathway olg00640
Organism: Osmia lignaria (orchard mason bee) (Eukaryotes > Animals > Insects > Hymenoptera)
Projected from a reference pathway through KEGG orthologs, so not all of it need apply to this organism.
Class: Metabolism > Carbohydrate metabolism

Malonate semialdehyde pathway, propanoyl-CoA => acetyl-CoA (module M00013, complete in this genome):
(1) Propanoyl-CoA <=> Propenoyl-CoA. Electron-transferring flavoprotein + Propanoyl-CoA <=> Reduced electron-transferring flavoprotein + Propenoyl-CoA (R04432, EC 1.3.8.1). Catalysed by butyryl-CoA dehydrogenase: 117600146. Alternatively: Propanoyl-CoA + Oxygen <=> Propenoyl-CoA + Hydrogen peroxide (R12356, EC 1.3.3.6). Catalysed by acyl-CoA oxidase: 117608269, 117604004.
(2) Propenoyl-CoA <=> 3-Hydroxypropionyl-CoA. 3-Hydroxypropionyl-CoA <=> Propenoyl-CoA + H2O (R03045, EC 4.2.1.17). Catalysed by enoyl-CoA hydratase: 117608917; enoyl-CoA hydratase / long-chain 3-hydroxyacyl-CoA dehydrogenase: 117602521.
(3) 3-Hydroxypropionyl-CoA => 3-Hydroxypropanoate. 3-Hydroxypropanoate + CoA <=> 3-Hydroxypropionyl-CoA + H2O (R03158, EC 3.1.2.4). Catalysed by 3-hydroxyisobutyryl-CoA hydrolase: 117603690.
(4) 3-Hydroxypropanoate <=> 3-Oxopropanoate. 3-Hydroxypropanoate + NAD+ <=> 3-Oxopropanoate + NADH + H+ (R01608, EC 1.1.1.59). Catalysed by 3-hydroxyisobutyrate/3-hydroxypropionate dehydrogenase: 117600902.
(5) 3-Oxopropanoate => Acetyl-CoA. 3-Oxopropanoate + CoA + NAD+ <=> Acetyl-CoA + CO2 + NADH + H+ (R00705, EC 1.2.1.18, 1.2.1.27). Catalysed by malonate-semialdehyde dehydrogenase (acetylating) / methylmalonate-semialdehyde dehydrogenase: 117603268. Alternatively: 3-Oxopropanoate + CoA + NADP+ <=> Acetyl-CoA + CO2 + NADPH + H+ (R00706, EC 1.2.1.18). Catalysed by malonate-semialdehyde dehydrogenase (acetylating) / methylmalonate-semialdehyde dehydrogenase: 117603268.

Further reactions:
  Propanoyl-CoA <=> Propionyladenylate. Propionyladenylate + CoA <=> AMP + Propanoyl-CoA (R00926, EC 6.2.1.1, 6.2.1.17). Catalysed by acetyl-CoA synthetase: 117610643; propionyl-CoA synthetase: 117602160.
  Propionyladenylate <=> Propanoate. ATP + Propanoate <=> Diphosphate + Propionyladenylate (R01354, EC 6.2.1.1, 6.2.1.17). Catalysed by acetyl-CoA synthetase: 117610643; propionyl-CoA synthetase: 117602160.
  Thiamin diphosphate + 2-Oxobutanoate => 2-(alpha-Hydroxypropyl)thiamine diphosphate. 2-Oxobutanoate + Thiamin diphosphate <=> 2-(alpha-Hydroxypropyl)thiamine diphosphate + CO2 (R10996, EC 1.2.4.4). Catalysed by 2-oxoisovalerate dehydrogenase E1 component subunit alpha: 117603066; 2-oxoisovalerate dehydrogenase E1 component subunit beta: 117601374.
  2-(alpha-Hydroxypropyl)thiamine diphosphate + Enzyme N6-(lipoyl)lysine <=> Enzyme N6-(S-propyldihydrolipoyl)lysine + Thiamin diphosphate (R10997, EC 1.2.4.4). Catalysed by 2-oxoisovalerate dehydrogenase E1 component subunit alpha: 117603066; 2-oxoisovalerate dehydrogenase E1 component subunit beta: 117601374.
  Enzyme N6-(S-propyldihydrolipoyl)lysine => Enzyme N6-(dihydrolipoyl)lysine + Propanoyl-CoA. Propanoyl-CoA + Enzyme N6-(dihydrolipoyl)lysine <=> CoA + Enzyme N6-(S-propyldihydrolipoyl)lysine (R10998, EC 2.3.1.168). Catalysed by 2-oxoisovalerate dehydrogenase E2 component (dihydrolipoyl transacylase): 117602063.
  Enzyme N6-(dihydrolipoyl)lysine => Enzyme N6-(lipoyl)lysine. Enzyme N6-(dihydrolipoyl)lysine + NAD+ <=> Enzyme N6-(lipoyl)lysine + NADH + H+ (R07618, EC 1.8.1.4). Catalysed by dihydrolipoyl dehydrogenase: 117607286.
  beta-Alanine <=> 3-Oxopropanoate. beta-Alanine + 2-Oxoglutarate <=> 3-Oxopropanoate + L-Glutamate (R00908, EC 2.6.1.19). Catalysed by 4-aminobutyrate aminotransferase / (S)-3-amino-2-methylpropionate transaminase: 117600516, 117607989.
  Acetyl-CoA => Malonyl-CoA. ATP + Acetyl-CoA + HCO3- <=> ADP + Orthophosphate + Malonyl-CoA (R00742, EC 6.4.1.2). Catalysed by acetyl-CoA carboxylase / biotin carboxylase 1: 117607174.
  Malonyl-CoA => Acetyl-CoA. Malonyl-CoA <=> Acetyl-CoA + CO2 (R00233, EC 4.1.1.9). Catalysed by malonyl-CoA decarboxylase: 117604986.
  (S)-Methylmalonate semialdehyde => Propanoyl-CoA. (S)-Methylmalonate semialdehyde + CoA + NAD+ <=> Propanoyl-CoA + CO2 + NADH + H+ (R00935, EC 1.2.1.27). Catalysed by malonate-semialdehyde dehydrogenase (acetylating) / methylmalonate-semialdehyde dehydrogenase: 117603268.
  Succinate <=> Succinyl-CoA. GTP + Succinate + CoA <=> GDP + Orthophosphate + Succinyl-CoA (R00432, EC 6.2.1.4). Catalysed by succinyl-CoA synthetase alpha subunit: 117601410; succinyl-CoA synthetase beta subunit: 117610629, 117604182.
  2-Hydroxybutanoic acid <=> 2-Oxobutanoate. 2-Hydroxybutanoic acid + NAD+ <=> 2-Oxobutanoate + NADH + H+ (R01000, EC 1.1.1.27). Catalysed by L-lactate dehydrogenase: 117609246, 117609252, 117611918, 117611919.

Modules complete in this genome:
  Malonate semialdehyde pathway, propanoyl-CoA => acetyl-CoA (M00013)
